Pathway: Glycolysis / Gluconeogenesis - Methanofervidicoccus sp. A16
KEGG pathway metf00010
Organism: Methanofervidicoccus sp. A16 (Prokaryotes > Archaea > Methanobacteriota > Methanofervidicoccus)
Projected from a reference pathway through KEGG orthologs, so not all of it need apply to this organism.
Class: Metabolism > Carbohydrate metabolism

## Glycolysis (Embden-Meyerhof pathway), glucose => pyruvate (module M00001, partly present)
1. alpha-D-Glucose => alpha-D-Glucose 6-phosphate. alpha-D-Glucose + ADP <=> alpha-D-Glucose 6-phosphate + AMP (R09085, EC 2.7.1.147). Catalysed by ADP-dependent phosphofructokinase/glucokinase: CFE53_04560.
2. alpha-D-Glucose 6-phosphate <=> D-Fructose 6-phosphate (R13199, EC 5.3.1.9). Catalysed by glucose-6-phosphate isomerase: CFE53_02785.
3. D-Fructose 6-phosphate => D-Fructose 1,6-bisphosphate. ADP + D-Fructose 6-phosphate <=> AMP + D-Fructose 1,6-bisphosphate (R05805, EC 2.7.1.146). Catalysed by ADP-dependent phosphofructokinase/glucokinase: CFE53_04560.
4. D-Fructose 1,6-bisphosphate <=> Glycerone phosphate + D-Glyceraldehyde 3-phosphate (R01068, EC 4.1.2.13). Catalysed by fructose 1,6-bisphosphate aldolase/phosphatase: CFE53_05920; fructose-bisphosphate aldolase / 2-amino-3,7-dideoxy-D-threo-hept-6-ulosonate synthase: CFE53_05110.
5. Glycerone phosphate <=> D-Glyceraldehyde 3-phosphate. D-Glyceraldehyde 3-phosphate <=> Glycerone phosphate (R01015, EC 5.3.1.1). Catalysed by triosephosphate isomerase (TIM): tpiA (CFE53_05115).
6. D-Glyceraldehyde 3-phosphate <=> 3-Phospho-D-glyceroyl phosphate. D-Glyceraldehyde 3-phosphate + Orthophosphate + NAD+ <=> 3-Phospho-D-glyceroyl phosphate + NADH + H+ (R01061, EC 1.2.1.59). Catalysed by glyceraldehyde-3-phosphate dehydrogenase (NAD(P)+) (phosphorylating): CFE53_02475. Alternatively: D-Glyceraldehyde 3-phosphate + Orthophosphate + NADP+ <=> 3-Phospho-D-glyceroyl phosphate + NADPH + H+ (R01063, EC 1.2.1.59). Catalysed by glyceraldehyde-3-phosphate dehydrogenase (NAD(P)+) (phosphorylating): CFE53_02475.
7. 3-Phospho-D-glyceroyl phosphate <=> 3-Phospho-D-glycerate. ATP + 3-Phospho-D-glycerate <=> ADP + 3-Phospho-D-glyceroyl phosphate (R01512, EC 2.7.2.3). Catalysed by phosphoglycerate kinase: pgk (CFE53_05160).
  Alternative to steps 6-7: D-Glyceraldehyde 3-phosphate => 3-Phospho-D-glycerate. D-Glyceraldehyde 3-phosphate + H2O + 2 Oxidized ferredoxin <=> 3-Phospho-D-glycerate + 2 H+ + 2 Reduced ferredoxin (R07159, EC 1.2.7.6). Catalysed by glyceraldehyde-3-phosphate dehydrogenase (ferredoxin): CFE53_04735.
8. 3-Phospho-D-glycerate <=> 2-Phospho-D-glycerate. 2-Phospho-D-glycerate <=> 3-Phospho-D-glycerate (R01518, EC 5.4.2.12). Catalysed by 2,3-bisphosphoglycerate-independent phosphoglycerate mutase: CFE53_03000.
9. 2-Phospho-D-glycerate <=> Phosphoenolpyruvate. 2-Phospho-D-glycerate <=> Phosphoenolpyruvate + H2O (R00658, EC 4.2.1.11). Catalysed by enolase 1/2/3: eno (CFE53_05655).
10. Phosphoenolpyruvate => Pyruvate. Reaction R00200. No gene is listed for this step.

## Further reactions
  D-Fructose 1,6-bisphosphate => D-Fructose 6-phosphate. D-Fructose 1,6-bisphosphate + H2O <=> D-Fructose 6-phosphate + Orthophosphate (R00762, EC 3.1.3.11). Catalysed by fructose 1,6-bisphosphate aldolase/phosphatase: CFE53_05920.
  Pyruvate <=> Acetyl-CoA. 2 Reduced ferredoxin + Acetyl-CoA + CO2 + 2 H+ <=> 2 Oxidized ferredoxin + Pyruvate + CoA (R01196, EC 1.2.7.1, 1.2.7.11). Catalysed by pyruvate ferredoxin oxidoreductase alpha subunit: porA (CFE53_05945); pyruvate ferredoxin oxidoreductase beta subunit: CFE53_05950; pyruvate ferredoxin oxidoreductase delta subunit: CFE53_05940; pyruvate ferredoxin oxidoreductase gamma subunit: CFE53_05935; 2-oxoglutarate/2-oxoacid ferredoxin oxidoreductase subunit alpha: CFE53_02180; 2-oxoglutarate/2-oxoacid ferredoxin oxidoreductase subunit beta: CFE53_00350.
  beta-D-Glucose <=> beta-D-Glucose 6-phosphate. beta-D-Glucose + ADP <=> beta-D-Glucose 6-phosphate + AMP (R09086, EC 2.7.1.147). Catalysed by ADP-dependent phosphofructokinase/glucokinase: CFE53_04560.
  alpha-D-Glucose 6-phosphate <=> beta-D-Glucose 6-phosphate (R02739, EC 5.3.1.9). Catalysed by glucose-6-phosphate isomerase: CFE53_02785.
  alpha-D-Glucose 6-phosphate <=> beta-D-Fructose 6-phosphate (R02740, EC 5.3.1.9). Catalysed by glucose-6-phosphate isomerase: CFE53_02785.
  Pyruvate <=> Phosphoenolpyruvate. ATP + Pyruvate + H2O <=> AMP + Phosphoenolpyruvate + Orthophosphate (R00199, EC 2.7.9.2). Catalysed by pyruvate, water dikinase: CFE53_04385.
  Acetyl-CoA => Acetate. ATP + Acetate + CoA <=> ADP + Acetyl-CoA + Orthophosphate (R00229, EC 6.2.1.13). Catalysed by acetate---CoA ligase (ADP-forming): CFE53_03485.

## Modules complete in this genome
  Pyruvate oxidation, pyruvate => acetyl-CoA (M00307)
